A KEGG organism pathway
Organism: Photobacterium piscicola (Prokaryotes > Bacteria > other Gammaproteobacteria > Photobacterium)
Derived from the reference map by orthology, which does not show that the pathway is active here.
Only part of this genome's gene assignments is listed here.

[Genes]
folA (ACJZU6_14465): dihydrofolate reductase [K00287; EC 1.5.1.3]
metH (ACJZU6_03170): 5-methyltetrahydrofolate--homocysteine methyltransferase [K00548; EC 2.1.1.13]
ACJZU6_13725: thymidylate synthase [K00560; EC 2.1.1.45]
glyA (ACJZU6_12790): glycine hydroxymethyltransferase [K00600; EC 2.1.2.1]

This pathway is Folate transport and metabolism - Photobacterium piscicola.
KEGG pathway ppil04981
Class: Organismal Systems > Digestive system
